A KEGG organism pathway
Organism: Halobacillus mangrovi (Prokaryotes > Bacteria > Bacilli > Halobacillus)
Genes are placed on KEGG's reference pathway by orthology. The organism may not use every step.

## Reaction sequence 1
Step 1: Acetyl-CoA + Oxaloacetate <=> Citrate. Citrate + CoA <=> Acetyl-CoA + H2O + Oxaloacetate (R00351, EC 2.3.3.1, 2.3.3.5). Catalysed by citrate synthase: HM131_11100, HM131_08195.
Step 2: Citrate <=> Isocitrate. Citrate <=> cis-Aconitate + H2O (R01325, EC 4.2.1.3). Catalysed by aconitate hydratase: HM131_03270, HM131_11395. Then: Isocitrate <=> cis-Aconitate + H2O (R01900, EC 4.2.1.3). Catalysed by aconitate hydratase: HM131_03270, HM131_11395. Alternatively: Citrate <=> Isocitrate (R01324, EC 4.2.1.3). Catalysed by aconitate hydratase: HM131_03270, HM131_11395.
Step 3: Isocitrate => 2-Oxoglutarate. Isocitrate + NADP+ <=> Oxalosuccinate + NADPH + H+ (R01899, EC 1.1.1.42). Catalysed by isocitrate dehydrogenase: HM131_08200. Then: Oxalosuccinate <=> 2-Oxoglutarate + CO2 (R00268, EC 1.1.1.42). Catalysed by isocitrate dehydrogenase: HM131_08200. Alternatively: Isocitrate + NADP+ <=> 2-Oxoglutarate + CO2 + NADPH + H+ (R00267, EC 1.1.1.42). Catalysed by isocitrate dehydrogenase: HM131_08200.
Step 4: 2-Oxoglutarate + Enzyme N6-(lipoyl)lysine => [Dihydrolipoyllysine-residue succinyltransferase] S-succinyldihydrolipoyllysine. 2-Oxoglutarate + Thiamin diphosphate <=> 3-Carboxy-1-hydroxypropyl-ThPP + CO2 (R00621, EC 1.2.4.2). Catalysed by 2-oxoglutarate dehydrogenase E1 component: HM131_15720. Then: 3-Carboxy-1-hydroxypropyl-ThPP + Enzyme N6-(lipoyl)lysine <=> [Dihydrolipoyllysine-residue succinyltransferase] S-succinyldihydrolipoyllysine + Thiamin diphosphate (R03316, EC 1.2.4.2). Catalysed by 2-oxoglutarate dehydrogenase E1 component: HM131_15720. Alternatively: 2-Oxoglutarate + Enzyme N6-(lipoyl)lysine <=> [Dihydrolipoyllysine-residue succinyltransferase] S-succinyldihydrolipoyllysine + CO2 (R01700, EC 1.2.4.2). Catalysed by 2-oxoglutarate dehydrogenase E1 component: HM131_15720.
Step 5: [Dihydrolipoyllysine-residue succinyltransferase] S-succinyldihydrolipoyllysine <=> Succinyl-CoA + Enzyme N6-(dihydrolipoyl)lysine. Succinyl-CoA + Enzyme N6-(dihydrolipoyl)lysine <=> CoA + [Dihydrolipoyllysine-residue succinyltransferase] S-succinyldihydrolipoyllysine (R02570, EC 2.3.1.61). Catalysed by 2-oxoglutarate dehydrogenase E2 component (dihydrolipoamide succinyltransferase): HM131_15715.
Step 6: Enzyme N6-(dihydrolipoyl)lysine <=> Enzyme N6-(lipoyl)lysine. Enzyme N6-(dihydrolipoyl)lysine + NAD+ <=> Enzyme N6-(lipoyl)lysine + NADH + H+ (R07618, EC 1.8.1.4). Catalysed by dihydrolipoyl dehydrogenase: HM131_09835, HM131_12600.
Step 7: Succinyl-CoA <=> Succinate. ATP + Succinate + CoA <=> ADP + Orthophosphate + Succinyl-CoA (R00405, EC 6.2.1.5). Catalysed by succinyl-CoA synthetase alpha subunit: HM131_11850; succinyl-CoA synthetase beta subunit: HM131_11855.
Step 8: Succinate <=> Fumarate. Quinone + Succinate <=> Hydroquinone + Fumarate (R02164, EC 1.3.5.1). Catalysed by succinate dehydrogenase flavoprotein subunit: HM131_08430; succinate dehydrogenase iron-sulfur subunit: HM131_08435; succinate dehydrogenase cytochrome b subunit: HM131_08425.
Step 9: Fumarate <=> (S)-Malate. (S)-Malate <=> Fumarate + H2O (R01082, EC 4.2.1.2). Catalysed by fumarate hydratase, class II: HM131_15285.
Step 10: (S)-Malate => Oxaloacetate. (S)-Malate + NAD+ <=> Oxaloacetate + NADH + H+ (R00342, EC 1.1.1.37). Catalysed by malate dehydrogenase: HM131_05500, HM131_08205. Alternatively: (S)-Malate + Quinone <=> Oxaloacetate + Hydroquinone (R00361, EC 1.1.5.4). Catalysed by malate dehydrogenase (quinone): HM131_02025.

## Reaction sequence 2
Step 1: Pyruvate + Thiamin diphosphate => 2-(alpha-Hydroxyethyl)thiamine diphosphate. Pyruvate + Thiamin diphosphate <=> 2-(alpha-Hydroxyethyl)thiamine diphosphate + CO2 (R00014, EC 1.2.4.1). Catalysed by pyruvate dehydrogenase E1 component subunit alpha: HM131_12615; pyruvate dehydrogenase E1 component subunit beta: HM131_12610.
Step 2: 2-(alpha-Hydroxyethyl)thiamine diphosphate + Enzyme N6-(lipoyl)lysine <=> [Dihydrolipoyllysine-residue acetyltransferase] S-acetyldihydrolipoyllysine + Thiamin diphosphate (R03270, EC 1.2.4.1). Catalysed by pyruvate dehydrogenase E1 component subunit alpha: HM131_12615; pyruvate dehydrogenase E1 component subunit beta: HM131_12610.
Step 3: [Dihydrolipoyllysine-residue acetyltransferase] S-acetyldihydrolipoyllysine <=> Acetyl-CoA + Enzyme N6-(dihydrolipoyl)lysine. Acetyl-CoA + Enzyme N6-(dihydrolipoyl)lysine <=> CoA + [Dihydrolipoyllysine-residue acetyltransferase] S-acetyldihydrolipoyllysine (R02569, EC 2.3.1.12). Catalysed by pyruvate dehydrogenase E2 component (dihydrolipoyllysine-residue acetyltransferase): HM131_12605.
- Alternative to steps 1-3: Pyruvate => Acetyl-CoA. Pyruvate + CoA + NAD+ <=> Acetyl-CoA + CO2 + NADH + H+ (R00209, EC 1.2.1.104). Catalysed by pyruvate dehydrogenase E1 component subunit alpha: HM131_12615; pyruvate dehydrogenase E1 component subunit beta: HM131_12610; dihydrolipoyl dehydrogenase: HM131_09835, HM131_12600; pyruvate dehydrogenase E2 component (dihydrolipoyllysine-residue acetyltransferase): HM131_12605.
Step 4: Enzyme N6-(dihydrolipoyl)lysine <=> Enzyme N6-(lipoyl)lysine. Reaction R07618 (HM131_09835, HM131_12600), as in step 6 of reaction sequence 1.

## Further reactions
- Oxaloacetate => Phosphoenolpyruvate. ATP + Oxaloacetate <=> ADP + Phosphoenolpyruvate + CO2 (R00341, EC 4.1.1.49). Catalysed by phosphoenolpyruvate carboxykinase (ATP): HM131_07695.
- Pyruvate => Oxaloacetate. ATP + Pyruvate + HCO3- <=> ADP + Orthophosphate + Oxaloacetate (R00344, EC 6.4.1.1). Catalysed by pyruvate carboxylase: HM131_12470.

## Compounds on the reference map, across all species
Pyruvate; Acetyl-CoA; 2-Oxoglutarate; Oxaloacetate; Succinate; Thiamin diphosphate; Phosphoenolpyruvate; Succinyl-CoA; Fumarate; (S)-Malate; Citrate; Isocitrate; cis-Aconitate; 2-(alpha-Hydroxyethyl)thiamine diphosphate; Oxalosuccinate; 3-Carboxy-1-hydroxypropyl-ThPP; Enzyme N6-(lipoyl)lysine; Enzyme N6-(dihydrolipoyl)lysine; [Dihydrolipoyllysine-residue succinyltransferase] S-succinyldihydrolipoyllysine; [Dihydrolipoyllysine-residue acetyltransferase] S-acetyldihydrolipoyllysine

The pathway described above: Citrate cycle (TCA cycle) - Halobacillus mangrovi
KEGG pathway hmn00020
Class: Metabolism > Carbohydrate metabolism

The citrate cycle (TCA cycle, Krebs cycle) is an important aerobic pathway for the final steps of the oxidation of carbohydrates and fatty acids. The cycle starts with acetyl-CoA, the activated form of acetate, derived from glycolysis and pyruvate oxidation for carbohydrates and from beta oxidation of fatty acids. The two-carbon acetyl group in acetyl-CoA is transferred to the four-carbon compound of oxaloacetate to form the six-carbon compound of citrate. In a series of reactions two carbons in citrate are oxidized to CO2 and the reaction pathway supplies NADH for use in the oxidative phosphorylation and other metabolic processes. The pathway also supplies important precursor metabolites including 2-oxoglutarate. At the end of the cycle the remaining four-carbon part is transformed back to oxaloacetate. According to the genome sequence data, many organisms seem to lack genes for the full cycle, but contain genes for specific segments.

## Modules complete in this genome
- Citrate cycle, first carbon oxidation, oxaloacetate => 2-oxoglutarate (M00010)
- Citrate cycle, second carbon oxidation, 2-oxoglutarate => oxaloacetate (M00011)
- Gluconeogenesis, oxaloacetate => fructose-6P (M00003)
- Citrate cycle (TCA cycle, Krebs cycle) (M00009)
- Pyruvate oxidation, pyruvate => acetyl-CoA (M00307)

## Related pathways
- Glycolysis / Gluconeogenesis; Ascorbate and aldarate metabolism; Fatty acid biosynthesis; Fatty acid degradation; Oxidative phosphorylation; Arginine biosynthesis; Alanine, aspartate and glutamate metabolism; Valine, leucine and isoleucine degradation; Tyrosine metabolism; D-Amino acid metabolism; Glyoxylate and dicarboxylate metabolism
